# Lipid metabolism > glycerolipid biosynthesis > phosphatidylcholine > phosphatidylcholine:diacylglycerol cholinephosphotransferase (PDCT)

Organism: Musa acuminata
Source: MapMan bin assignment (PLAZA 5.0)

Genes assigned to this bin (2):
- Ma02_g17710
- Ma10_g26840

Identifier: 5.2.5.7
Parent bin: Lipid metabolism > glycerolipid biosynthesis > phosphatidylcholine
